Nucleotide metabolism > deoxynucleotides > catabolism > deoxyguanidine triphosphatase (VEN4)
Lolium perenne, MapMan bin assignment (PLAZA 5.0)

Identifier: 6.3.3.3
Parent bin: Nucleotide metabolism > deoxynucleotides > catabolism

Genes assigned to this bin (1):
- V3.Lp_chr3_0G3282
